Glycolysis in Glossina pallidipes

Class: Carbohydrate degradation. Proteins placed by automatic annotation (unreviewed entries).

Sub-pathway: D-glyceraldehyde 3-phosphate and glycerone phosphate from D-glucose
Step 1 of 4: hexokinase (EC 2.7.1.1); glucokinase (EC 2.7.1.2). Genes: GPAI024480 (A0A1A9ZTJ2), GPAI024481 (A0A1A9ZTJ3), GPAI024482 (A0A1A9ZTJ4), GPAI024483 (A0A1A9ZTJ5), GPAI024484 (A0A1A9ZTJ6)
  D-glucose + ATP = D-glucose 6-phosphate + ADP + H(+) [RHEA:17825]
  a D-hexose + ATP = a D-hexose 6-phosphate + ADP + H(+) [RHEA:22740]
  D-fructose + ATP = D-fructose 6-phosphate + ADP + H(+) [RHEA:16125]
Step 1 of 4: hexokinase (EC 2.7.1.1); glucokinase (EC 2.7.1.2); mannokinase (EC 2.7.1.7). Genes: GPAI024479 (A0A1A9ZTJ1), GPAI040657 (A0A1B0ABY8)
  D-glucose + ATP = D-glucose 6-phosphate + ADP + H(+) [RHEA:17825]
  a D-hexose + ATP = a D-hexose 6-phosphate + ADP + H(+) [RHEA:22740]
  D-fructose + ATP = D-fructose 6-phosphate + ADP + H(+) [RHEA:16125]
  D-mannose + ATP = D-mannose 6-phosphate + ADP + H(+) [RHEA:11028]
Step 2 of 4: glucose-6-phosphate isomerase (EC 5.3.1.9). Genes: pgi (A0A1A9Z0W4)
  alpha-D-glucose 6-phosphate = beta-D-fructose 6-phosphate [RHEA:11816]
Step 3 of 4: 6-phosphofructokinase (EC 2.7.1.11). Genes: GPAI020307 (A0A1A9ZNQ3), GPAI045266 (A0A1B0AGU6)
  beta-D-fructose 6-phosphate + ATP = beta-D-fructose 1,6-bisphosphate + ADP + H(+) [RHEA:16109]
Step 4 of 4: fructose-bisphosphate aldolase (EC 4.1.2.13). Genes: GPAI020663 (A0A1A9ZP50)
  beta-D-fructose 1,6-bisphosphate = D-glyceraldehyde 3-phosphate + dihydroxyacetone phosphate [RHEA:14729]

Sub-pathway: D-glyceraldehyde 3-phosphate from glycerone phosphate
Step 1 of 1: triose-phosphate isomerase (EC 5.3.1.1). Genes: GPAI000670 (A0A1A9Z129), GPAI012798 (A0A1A9ZF87), GPAI021680 (A0A1A9ZQ92)
  D-glyceraldehyde 3-phosphate = dihydroxyacetone phosphate [RHEA:18585]

Sub-pathway: pyruvate from D-glyceraldehyde 3-phosphate
Step 1 of 5: glyceraldehyde-3-phosphate dehydrogenase (phosphorylating) (EC 1.2.1.12); glyceraldehyde-3-phosphate dehydrogenase (NAD(P)(+)) (phosphorylating) (EC 1.2.1.59). Genes: GPAI033271 (A0A1B0A3F7)
  D-glyceraldehyde 3-phosphate + phosphate + NAD(+) = (2R)-3-phospho-glyceroyl phosphate + NADH + H(+) [RHEA:10300]
Step 2 of 5: phosphoglycerate kinase (EC 2.7.2.3). Genes: GPAI010975 (A0A1A9ZD23), GPAI010976 (A0A1A9ZD24), GPAI019376 (A0A1A9ZMM7), GPAI038212 (A0A1B0A947)
  (2R)-3-phosphoglycerate + ATP = (2R)-3-phospho-glyceroyl phosphate + ADP [RHEA:14801]
Step 2 of 5: phosphoglycerate kinase (EC 2.7.2.3); fructose-bisphosphate aldolase (EC 4.1.2.13). Genes: GPAI000736 (A0A1A9Z181)
  (2R)-3-phosphoglycerate + ATP = (2R)-3-phospho-glyceroyl phosphate + ADP [RHEA:14801]
  beta-D-fructose 1,6-bisphosphate = D-glyceraldehyde 3-phosphate + dihydroxyacetone phosphate [RHEA:14729]
Step 5 of 5: pyruvate kinase (EC 2.7.1.40). Genes: GPAI000822 (A0A1A9Z1F2), GPAI045156 (A0A1B0AGQ7), GPAI045169 (A0A1B0AGR6)
  pyruvate + ATP = phosphoenolpyruvate + ADP + H(+) [RHEA:18157]

Not placed at a step:
Other members. Genes: GPAI036857 (A0A1B0A7N7), GPAI047969 (A0A1B0AJN7)
